Pyrroloquinoline quinone biosynthesis in Grimontia indica

Class: Cofactor biosynthesis. Proteins placed by automatic annotation (unreviewed entries).

Member: pyrroloquinoline-quinone synthase (EC 1.3.3.11). Genes: pqqC (D515_02068, R1IEG2)
  6-(2-amino-2-carboxyethyl)-7,8-dioxo-1,2,3,4,7,8-hexahydroquinoline-2,4-dicarboxylate + 3 O2 = pyrroloquinoline quinone + 2 H2O2 + 2 H2O + H(+) [RHEA:10692]
Member: PqqA peptide cyclase (EC 1.21.98.4). Genes: pqqE (D515_02070, R1GSE6)
  [PQQ precursor protein] + S-adenosyl-L-methionine = E-Y cross-linked-[PQQ precursor protein] + 5'-deoxyadenosine + L-methionine + H(+) [RHEA:56836]
Other members. Genes: D515_02069 (R1INV7), pqqB (D515_02067, R1IV12)
